Cytoskeleton organisation > microtubular network > microtubule Tubulin heterodimer formation > Augmin gamma-Tubulin Ring Complex recruiting complex > component AUG1
Pisum sativum, MapMan bin assignment (PLAZA 5.0)

Identifier: 20.1.2.2.1
Parent bin: Cytoskeleton organisation > microtubular network > microtubule Tubulin heterodimer formation > Augmin gamma-Tubulin Ring Complex recruiting complex

Genes assigned to this bin (1):
- Psat5g112680
